D-glycero-D-manno-heptose 7-phosphate biosynthesis in Eisenbergiella porci

Class: Carbohydrate biosynthesis. Proteins placed by automatic annotation (unreviewed entries).

Sub-pathway: D-glycero-alpha-D-manno-heptose 7-phosphate and D-glycero-beta-D-manno-heptose 7-phosphate from sedoheptulose 7-phosphate
Step 1 of 1: D-sedoheptulose-7-phosphate isomerase (EC 5.3.1.28). Genes: gmhA (FYJ45_01445, A0A6N7VXT0)
  2 D-sedoheptulose 7-phosphate = D-glycero-alpha-D-manno-heptose 7-phosphate + D-glycero-beta-D-manno-heptose 7-phosphate [RHEA:27489]
